Anaplerotic Reactions in Acidihalobacter ferrooxidans V8
Subsystem of EMBL GEMs Acidihalobacter ferrooxidans V8, a genome-scale metabolic model of Acidihalobacter ferrooxidans V8. It holds 5 reactions and 6 genes.
The model file names no subsystems; reactions are grouped by the subsystem or pathway that their identifiers have in BiGG, VMH, KEGG or MetaCyc, so a group may be only a fragment of its pathway.

1. Malic enzyme (NAD) (ME1), EC 1.1.1.39
   L-Malate + NAD+ → CO2 + NADH + Pyruvate  (cytosol)
   Genes: WP_076837314.1

2. Malic enzyme (NADP) (ME2), EC 1.1.1.40
   L-Malate + NADP+ → CO2 + NADPH + Pyruvate  (cytosol)
   Genes: WP_076837314.1 or WP_083700097.1

3. Inorganic diphosphatase (PPA), EC 3.6.1.1
   H2O + Diphosphate → H+ + 2 Phosphate  (cytosol)
   Genes: WP_076835255.1 or WP_076837081.1 or WP_076837742.1

4. Inorganic triphosphatase (PPA2), EC 3.6.1.25
   H2O + Inorganic triphosphate → H+ + Phosphate + Diphosphate  (cytosol)
   Genes: WP_076835255.1 or WP_076837081.1

5. Phosphoenolpyruvate carboxylase (PPC), EC 4.1.1.31
   CO2 + H2O + Phosphoenolpyruvate → H+ + Oxaloacetate + Phosphate  (cytosol)
   Genes: WP_076835489.1